A KEGG organism pathway
Organism: Simiduia agarivorans (Prokaryotes > Bacteria > other Gammaproteobacteria > Simiduia)
Genes are placed on KEGG's reference pathway by orthology. The organism may not use every step.

[Genes]
- M5M_07600: D-alanyl-D-alanine dipeptidase [K08641; EC 3.4.13.22]
- M5M_17820: D-alanine--D-alanine ligase [K01921; EC 6.3.2.4]
- M5M_09255: alanine racemase [K01775; EC 5.1.1.1]
- M5M_17790: UDP-N-acetylmuramoyl-tripeptide-D-alanyl-D-alanine ligase [K01929; EC 6.3.2.10]
- M5M_17795: phospho-N-acetylmuramoyl-pentapeptide-transferase [K01000; EC 2.7.8.13]
- murG (M5M_17810): undecaprenyldiphospho-muramoylpentapeptide beta-N-acetylglucosaminyltransferase [K02563; EC 2.4.1.227]

Name of this pathway: Vancomycin resistance - Simiduia agarivorans
KEGG pathway saga01502
Class: Human Diseases > Drug resistance: antimicrobial
